Organism: Simplicispira hankyongi. Proteins placed by automatic annotation (unreviewed entries).

Sub-pathway: (R)-pantoate from 3-methyl-2-oxobutanoate
Step 1 of 2: 3-methyl-2-oxobutanoate hydroxymethyltransferase (EC 2.1.2.11). Genes: panB (D3F03_05505, A0A398CJA1)
  (6R)-5,10-methylene-5,6,7,8-tetrahydrofolate + 3-methyl-2-oxobutanoate + H2O = 2-dehydropantoate + (6S)-5,6,7,8-tetrahydrofolate [RHEA:11824]
Step 2 of 2: 2-dehydropantoate 2-reductase (EC 1.1.1.169). Genes: D3F03_12580 (A0A398C415)
  (R)-pantoate + NADP(+) = 2-dehydropantoate + NADPH + H(+) [RHEA:16233]

Sub-pathway: beta-alanine from L-aspartate
Step 1 of 1: aspartate 1-decarboxylase (EC 4.1.1.11). Genes: panD (D3F03_08275, A0A398C5E2)
  L-aspartate + H(+) = beta-alanine + CO2 [RHEA:19497]

Sub-pathway: (R)-pantothenate from (R)-pantoate and beta-alanine
Step 1 of 1: pantoate--beta-alanine ligase (AMP-forming) (EC 6.3.2.1). Genes: panC (D3F03_05510, A0A398CDD7)
  (R)-pantoate + beta-alanine + ATP = (R)-pantothenate + AMP + diphosphate + H(+) [RHEA:10912]

Pathway: (R)-pantothenate biosynthesis (cofactor biosynthesis) in Simplicispira hankyongi.
